Heme O biosynthesis in Croceicoccus marinus

Class: Porphyrin-containing compound metabolism. Proteins placed by automatic annotation (unreviewed entries).

Sub-pathway: heme O from protoheme
Step 1 of 1: heme o synthase (EC 2.5.1.141). Genes: ctaB (A9D14_09040, A0A1Z1FF38)
  heme b + (2E,6E)-farnesyl diphosphate + H2O = Fe(II)-heme o + diphosphate [RHEA:28070]
